One subsystem of EMBL GEMs Cetobacterium ceti ATCC 700028, a genome-scale metabolic model of Cetobacterium ceti ATCC 700028: 100 reactions and 47 genes.
The model file names no subsystems; reactions are grouped by the subsystem or pathway that their identifiers have in BiGG, VMH, KEGG or MetaCyc, so a group may be only a fragment of its pathway.

reaction | equation | compartment | EC | gene rule | PMID
Adenylate kinase | AMP + ATP <=> 2 ADP | cytosol | 2.7.4.3 | WP_078694613.1 | -
Adentylate kinase (GTP) | AMP + GTP <=> ADP + GDP | cytosol | 2.7.4.4 | WP_078694613.1 or WP_078694687.1 | -
ATP amine hydrolysis (spontaneous) | ATP + H+ + H2O => ITP + Ammonium | cytosol | 3.5.4.18 | none (spontaneous) | -
Adentylate kinase (ITP) | AMP + ITP <=> ADP + IDP | cytosol | - | WP_078694613.1 | -
Nucleoside-triphosphatase (ITP) | H2O + ITP => H+ + IDP + Phosphate | cytosol | 3.6.1.5 | WP_078693006.1 | -
Nucleoside triphosphate pyrophosphorylase (itp) | H2O + ITP => H+ + IMP + Diphosphate | cytosol | 3.6.1.8 | WP_078694391.1 | -
5'-nucleotidase (IMP) | H2O + IMP => Inosine + Phosphate | cytosol | 3.1.3.5 | WP_078694430.1 | -
Purine-nucleoside phosphorylase (Inosine) | Inosine + Phosphate <=> Hypoxanthine + Alpha-D-Ribose 1-phosphate | cytosol | 2.4.2.15 | WP_078693213.1 or WP_078693900.1 | -
Hypoxanthine dehydrogenase | H2O + Hypoxanthine + NAD+ => H+ + NADH + Xanthine | cytosol | 1.17.1.4 | WP_078693572.1 | -
Purine-nucleoside phosphorylase (Xanthosine) | Phosphate + Xanthosine <=> Alpha-D-Ribose 1-phosphate + Xanthine | cytosol | 2.4.2.1 | WP_078693213.1 or WP_078693900.1 | -
Purine-nucleoside phosphorylase (Adenosine) | Adenosine + Phosphate <=> Adenine + Alpha-D-Ribose 1-phosphate | cytosol | 2.4.2.1 | WP_078693213.1 or WP_078693900.1 | -
Adenine phosphoribosyltransferase | Adenine + 5-Phospho-alpha-D-ribose 1-diphosphate => AMP + Diphosphate | cytosol | 2.4.2.8 | WP_078692743.1 | -
Purine-nucleoside phosphorylase (Deoxyadenosine) | Deoxyadenosine + Phosphate <=> 2-Deoxy-D-ribose 1-phosphate + Adenine | cytosol | 2.4.2.1 | WP_078693213.1 or WP_078693900.1 | -
Deoxyuridine phosphorylase | Deoxyuridine + Phosphate <=> 2-Deoxy-D-ribose 1-phosphate + Uracil | cytosol | 2.4.2.4 | WP_078693794.1 or WP_078693900.1 | -
Purine-nucleoside phosphorylase (Deoxyguanosine) | Deoxyguanosine + Phosphate <=> 2-Deoxy-D-ribose 1-phosphate + Guanine | cytosol | 2.4.2.4 | WP_078693213.1 or WP_078693900.1 | -
Purine-nucleoside phosphorylase (Deoxyinosine) | Deoxyinosine + Phosphate <=> 2-Deoxy-D-ribose 1-phosphate + Hypoxanthine | cytosol | 2.4.2.4 | WP_078693213.1 or WP_078693900.1 | -
Thymidine phosphorylase | Phosphate + Thymidine <=> 2-Deoxy-D-ribose 1-phosphate + Thymine | cytosol | 2.4.2.4 | WP_078693794.1 | -
Hypoxanthine phosphoribosyltransferase (Hypoxanthine) | Hypoxanthine + 5-Phospho-alpha-D-ribose 1-diphosphate => IMP + Diphosphate | cytosol | 2.4.2.8 | WP_078693004.1 | -
Guanine deaminase | Guanine + H+ + H2O => Ammonium + Xanthine | cytosol | 3.5.4.3 | WP_078693540.1 | -
Xanthine dehydrogenase | H2O + NAD+ + Xanthine => H+ + NADH + Urate | cytosol | 1.17.1.4 | WP_078693572.1 | -
Xanthine phosphoribosyltransferase | 5-Phospho-alpha-D-ribose 1-diphosphate + Xanthine => Diphosphate + Xanthosine 5'-phosphate | cytosol | 2.4.2.8 | WP_078692959.1 | -
5'-nucleotidase (XMP) | H2O + Xanthosine 5'-phosphate => Phosphate + Xanthosine | cytosol | 3.1.3.5 | WP_078694429.1 or WP_078694430.1 | -
Guanine phosphoribosyltransferase | Guanine + 5-Phospho-alpha-D-ribose 1-diphosphate => GMP + Diphosphate | cytosol | 2.4.2.8 | WP_078692743.1 or WP_078693004.1 | -
Guanylate kinase (GMP:ATP) | ATP + GMP <=> ADP + GDP | cytosol | 2.7.4.8 | WP_078694687.1 | -
5'-nucleotidase (GMP) | GMP + H2O => Guanosine + Phosphate | cytosol | 3.1.3.5 | WP_078694429.1 or WP_078694430.1 | -
Purine-nucleoside phosphorylase (Guanosine) | Guanosine + Phosphate <=> Guanine + Alpha-D-Ribose 1-phosphate | cytosol | 2.4.2.15 | WP_078693213.1 or WP_078693900.1 | -
Pyrimidine-nucleoside phosphorylase (uracil) | Phosphate + Uridine <=> Alpha-D-Ribose 1-phosphate + Uracil | cytosol | 2.4.2.3 | WP_078693794.1 | -
Dihydrouracil dehydrogenase (NAD) | 5,6-dihydrouracil + NAD+ <=> H+ + NADH + Uracil | cytosol | 1.3.1.1 | WP_078692910.1 and WP_078692928.1 | -
Uracil phosphoribosyltransferase | 5-Phospho-alpha-D-ribose 1-diphosphate + Uracil => Diphosphate + UMP | cytosol | 2.4.2.9 | WP_078693168.1 | -
5'-nucleotidase (UMP) | H2O + UMP => Phosphate + Uridine | cytosol | 3.1.3.5 | WP_078694429.1 or WP_078694430.1 | -
Uridine kinase  ATPUridine | ATP + Uridine => ADP + H+ + UMP | cytosol | 2.7.1.48 | WP_078692700.1 or WP_078692852.1 | -
UMP kinase | ATP + UMP <=> ADP + UDP | cytosol | 2.7.4.4 | WP_078694626.1 | -
Uridine kinase (GTP:Uridine) | GTP + Uridine => GDP + H+ + UMP | cytosol | 2.7.1.48 | WP_078692700.1 or WP_078692852.1 | -
CMP nucleosidase | CMP + H2O => Cytosine + Alpha-D-Ribose 5-phosphate | cytosol | 3.2.2.10 | - | -
Cytosine deaminase | Cytosine + H+ + H2O => Ammonium + Uracil | cytosol | 3.5.4.1 | WP_078693361.1 | -
Cytidylate kinase (CMP) | ATP + CMP <=> ADP + CDP | cytosol | 2.7.4.25 | WP_078692599.1 | -
Nucleoside-diphosphate kinase (ATP:CDP) | ATP + CDP <=> ADP + CTP | cytosol | 2.7.4.6 | WP_078693961.1 or WP_078694613.1 | -
Nucleoside-triphosphatase (CTP) | CTP + H2O => CDP + H+ + Phosphate | cytosol | 3.6.1.5 | WP_078693006.1 | -
Ribonucleoside-diphosphate reductase (CDP) | CDP + Reduced thioredoxin => DCDP + H2O + Oxidized thioredoxin | cytosol | 1.17.4.1 | WP_078693162.1 or (WP_078694741.1 and WP_078694742.1) | -
Cytidylate kinase (dCMP) | ATP + DCMP <=> ADP + DCDP | cytosol | 2.7.4.25 | WP_078692599.1 | -
Nucleoside-diphosphate kinase (ATP:dCDP) | ATP + DCDP <=> ADP + DCTP | cytosol | 2.7.4.6 | WP_078693961.1 or WP_078694613.1 | -
Nucleoside triphosphate pyrophosphorylase (dctp) | DCTP + H2O => DCMP + H+ + Diphosphate | cytosol | 3.6.1.65 | WP_078694391.1 | -
5'-nucleotidase (dCMP) | DCMP + H2O => Deoxycytidine + Phosphate | cytosol | 3.1.3.89 | WP_078694429.1 | -
Deoxycytidine deaminase | Deoxycytidine + H+ + H2O => Deoxyuridine + Ammonium | cytosol | 3.5.4.5 | WP_078693212.1 | -
Deoxyuridine kinase (ATP:Deoxyuridine) | ATP + Deoxyuridine => ADP + DUMP + H+ | cytosol | 2.7.1.21 | WP_078694142.1 | -
5'-nucleotidase (dUMP) | DUMP + H2O => Deoxyuridine + Phosphate | cytosol | 3.1.3.89 | WP_078694429.1 | -
Uridylate kinase (dUMP) | ATP + DUMP <=> ADP + DUDP | cytosol | 2.7.4.9 | WP_078694626.1 | -
Nucleoside-diphosphate kinase (ATP:dUDP) | ATP + DUDP <=> ADP + DUTP | cytosol | 2.7.4.6 | WP_078693961.1 or WP_078694613.1 | -
DUTP diphosphatase | DUTP + H2O => DUMP + H+ + Diphosphate | cytosol | 3.6.1.23 | WP_078693145.1 or WP_078694224.1 | -
Nucleoside triphosphate pyrophosphorylase (ctp) | CTP + H2O => CMP + H+ + Diphosphate | cytosol | 3.6.1.8 | WP_078694391.1 | -
Ribonucleoside triphosphate reductase  CTP | CTP + Reduced thioredoxin => DCTP + H2O + Oxidized thioredoxin | cytosol | 1.17.4.2 | WP_078694953.1 | -
Ribonucleoside-triphosphate reductase (CTP) (flavodoxin) | CTP + Flavodoxin (reduced) - obsolete => DCTP + H2O + Flavodoxin (oxidized) - obsolete | cytosol | - | WP_078694355.1 and WP_078694953.1 | -
Diguanylate cyclase | 2 GTP => 2 Diphosphate + Cyclic diguanosine monophosphate | cytosol | - | WP_078693190.1 or WP_078693357.1 or WP_078693403.1 or WP_078693830.1 or WP_078694000.1 or WP_078694046.1 or WP_078694294.1 | -
GTP amine hydrolysis (spontaneous) | GTP + H+ + H2O => Ammonium + XTP | cytosol | - | none (spontaneous) | -
Nucleoside triphosphate pyrophosphorylase (xtp) | H2O + XTP => H+ + Diphosphate + Xanthosine 5'-phosphate | cytosol | 3.6.1.66 | WP_078692667.1 | -
Linear diguanylate phosphodiesterase | H2O + 5-Phosphoguanylyl(3->5)guanosine => 2 GMP + H+ | cytosol | - | - | -
Nucleoside-diphosphate kinase (ATP:GDP) | ATP + GDP <=> ADP + GTP | cytosol | 2.7.4.6 | WP_078693961.1 or WP_078694613.1 | -
Nucleoside-diphosphate kinase (ATP:UDP) | ATP + UDP <=> ADP + UTP | cytosol | 2.7.4.6 | WP_078693961.1 or WP_078694613.1 | -
Nucleoside triphosphate pyrophosphorylase (utp) | H2O + UTP => H+ + Diphosphate + UMP | cytosol | 3.6.1.8 | WP_078694391.1 | -
Ribonucleoside triphosphate reductase  UTP | Reduced thioredoxin + UTP => DUTP + H2O + Oxidized thioredoxin | cytosol | 1.17.4.2 | WP_078694953.1 | -
Ribonucleoside-triphosphate reductase (UTP) (flavodoxin) | UTP + Flavodoxin (reduced) - obsolete => DUTP + H2O + Flavodoxin (oxidized) - obsolete | cytosol | - | WP_078694355.1 and WP_078694953.1 | -
Nicotinate-nucleotide adenylyltransferase | ATP + H+ + Nicotinate D-ribonucleotide <=> Deamino-NAD+ + Diphosphate | cytosol | 2.7.7.18 | WP_078692672.1 | -
5'-nucleotidase (dUMP) | DUMP + H2O => Deoxyuridine + Phosphate | periplasm | 3.1.3.89 | WP_078694376.1 | -
5'-nucleotidase (UMP) | H2O + UMP => Phosphate + Uridine | periplasm | 3.1.3.5 | WP_078694376.1 | -
5'-nucleotidase (dCMP) | DCMP + H2O => Deoxycytidine + Phosphate | periplasm | 3.1.3.89 | WP_078694376.1 | -
5'-nucleotidase (CMP) | CMP + H2O => Cytidine + Phosphate | cytosol | 3.1.3.91 | WP_078694429.1 or WP_078694430.1 | -
Cytidine deaminase | Cytidine + H+ + H2O => Ammonium + Uridine | cytosol | 3.5.4.5 | WP_078693212.1 | -
ATP:cytidine 5'-phosphotransferase | ATP + Cytidine => ADP + CMP + H+ | cytosol | 2.7.1.48 | WP_078692852.1 | -
Cytidine kinase (GTP) | Cytidine + GTP => CMP + GDP + H+ | cytosol | 2.7.1.48 | WP_078692700.1 or WP_078692852.1 | -
5'-nucleotidase (dAMP) | DAMP + H2O => Deoxyadenosine + Phosphate | periplasm | 3.1.3.89 | WP_078694376.1 | -
5'-nucleotidase (AMP) | AMP + H2O => Adenosine + Phosphate | cytosol | 3.1.3.5 | WP_078694429.1 or WP_078694430.1 | -
Adenosine kinase | Adenosine + ATP => ADP + AMP + H+ | cytosol | 2.7.1.74 | WP_078692833.1 or WP_078694613.1 | -
Nucleoside-triphosphatase (GTP) | GTP + H2O => GDP + H+ + Phosphate | cytosol | 3.6.5.6 | WP_078693006.1 | -
Nucleoside triphosphate pyrophosphorylase (gtp) | GTP + H2O => GMP + H+ + Diphosphate | cytosol | 3.6.1.8 | WP_078694391.1 | -
Nucleoside triphosphate pyrophosphorylase (atp) | ATP + H2O => AMP + H+ + Diphosphate | cytosol | 3.6.1.8 | WP_078694391.1 | -
Nucleoside triphosphate tripolyhydrolase | GTP + H2O => Guanosine + Inorganic triphosphate | cytosol | - | WP_078692579.1 | -
Ribonucleoside-diphosphate reductase (ADP) | ADP + Reduced thioredoxin => DADP + H2O + Oxidized thioredoxin | cytosol | 1.17.4.1 | WP_078693162.1 or (WP_078694741.1 and WP_078694742.1) | -
Deoxyadenylate kinase | ATP + DAMP <=> ADP + DADP | cytosol | 2.7.4.3 | WP_078692748.1 or WP_078694613.1 | -
Nucleoside-diphosphate kinase (ATP:dADP) | ATP + DADP <=> ADP + DATP | cytosol | 2.7.4.6 | WP_078693961.1 or WP_078694613.1 | -
DATP amine hydrolysis (spontaneous) | DATP + H+ + H2O => DITP + Ammonium | cytosol | - | none (spontaneous) | -
Nucleoside triphosphate pyrophosphorylase (ditp) | DITP + H2O => DIMP + H+ + Diphosphate | cytosol | 3.6.1.66 | WP_078692667.1 or WP_078694391.1 | -
5'-nucleotidase (dIMP) | DIMP + H2O => Deoxyinosine + Phosphate | cytosol | - | - | -
Nucleoside triphosphate pyrophosphorylase (datp) | DATP + H2O => DAMP + H+ + Diphosphate | cytosol | 3.6.1.19 | WP_078694391.1 | -
5'-nucleotidase (dAMP) | DAMP + H2O => Deoxyadenosine + Phosphate | cytosol | 3.1.3.89 | WP_078694429.1 | -
Ribonucleoside-diphosphate reductase (GDP) | GDP + Reduced thioredoxin => DGDP + H2O + Oxidized thioredoxin | cytosol | 1.17.4.1 | WP_078693162.1 or (WP_078694741.1 and WP_078694742.1) | -
Deoxyguanylate kinase (dGMP:ATP) | ATP + DGMP <=> ADP + DGDP | cytosol | 2.7.4.8 | WP_078694687.1 | -
Nucleoside-diphosphate kinase (ATP:dGDP) | ATP + DGDP <=> ADP + DGTP | cytosol | 2.7.4.6 | WP_078693961.1 or WP_078694613.1 | -
Nucleoside triphosphate pyrophosphorylase (dgtp) | DGTP + H2O => DGMP + H+ + Diphosphate | cytosol | 3.6.1.19 | WP_078694391.1 | -
5'-nucleotidase (dGMP) | DGMP + H2O => Deoxyguanosine + Phosphate | cytosol | 3.1.3.89 | WP_078694429.1 | -
Nucleoside triphosphate tripolyhydrolase | DGTP + H2O => Deoxyguanosine + Inorganic triphosphate | cytosol | 3.1.5.1 | WP_078692579.1 or WP_078694995.1 | -
Ribonucleoside-diphosphate reductase (UDP) | Reduced thioredoxin + UDP => DUDP + H2O + Oxidized thioredoxin | cytosol | 1.17.4.1 | WP_078693162.1 or (WP_078694741.1 and WP_078694742.1) | -
Ribonucleoside triphosphate reductase  ATP | ATP + Reduced thioredoxin => DATP + H2O + Oxidized thioredoxin | cytosol | 1.17.4.2 | WP_078694953.1 | -
Ribonucleoside-triphosphate reductase (ATP) (flavodoxin) | ATP + Flavodoxin (reduced) - obsolete => DATP + H2O + Flavodoxin (oxidized) - obsolete | cytosol | - | WP_078694355.1 and WP_078694953.1 | -
Ribonucleoside triphosphate reductase  GTP | GTP + Reduced thioredoxin => DGTP + H2O + Oxidized thioredoxin | cytosol | 1.17.4.2 | WP_078694953.1 | -
Ribonucleoside-triphosphate reductase (GTP) (flavodoxin) | GTP + Flavodoxin (reduced) - obsolete => DGTP + H2O + Flavodoxin (oxidized) - obsolete | cytosol | - | WP_078694355.1 and WP_078694953.1 | -
DTMP kinase | ATP + DTMP <=> ADP + DTDP | cytosol | 2.7.4.9 | WP_078694631.1 | -
Nucleoside-diphosphate kinase (ATP:dTDP) | ATP + DTDP <=> ADP + DTTP | cytosol | 2.7.4.6 | WP_078693961.1 or WP_078694613.1 | -
Nucleoside triphosphate pyrophosphorylase (dttp) | DTTP + H2O => DTMP + H+ + Diphosphate | cytosol | 3.6.1.19 | WP_078694391.1 | -
5'-nucleotidase (dTMP) | DTMP + H2O => Phosphate + Thymidine | cytosol | 3.1.3.89 | WP_078694429.1 | -
Thymidine kinase (ATP:thymidine) | ATP + Thymidine => ADP + DTMP + H+ | cytosol | 2.7.1.21 | WP_078694142.1 | -

Subsystem: Nucleotide Salvage Pathway